One subsystem of EMBL GEMs Nitrococcus mobilis Nb 231, a genome-scale metabolic model of Nitrococcus mobilis Nb 231: 131 reactions and 17 genes.
The model file names no subsystems; reactions are grouped by the subsystem or pathway that their identifiers have in BiGG, VMH, KEGG or MetaCyc, so a group may be only a fragment of its pathway.

1. 2-acyl-glycerophospho-glycerol acyltransferase (n-C12:0)
   2-Acyl-sn-glycero-3-phosphoglycerol (n-C12:0) + ATP + Dodecanoate (n-C12:0) => AMP + Phosphatidylglycerol (didodecanoyl, n-C12:0) + Diphosphate  (cytosol)

2. Acyl-(acyl carrier protein):phosphate acyltransferase (C12:0)
   Dodecanoyl-ACP (n-C12:0ACP) + H+ + Phosphate => Acyl carrier protein + Dodecanoly-phosphate (n-C12:0)  (cytosol)
   Genes: WP_005005017.1 or (WP_005005017.1 and WP_005005024.1)

3. Acyl-phosphate:glycerol-3-phosphate acyltransferase (C12:0)
   Dodecanoly-phosphate (n-C12:0) + Glycerol 3-phosphate => 1-dodecanoyl-sn-glycerol 3-phosphate + H+ + Phosphate  (cytosol)
   Genes: WP_005001819.1

4. 1-tetradecanoyl-sn-glycerol 3-phosphate O-acyltransferase (n-C12:0), EC 2.3.1.51
   1-dodecanoyl-sn-glycerol 3-phosphate + Dodecanoyl-ACP (n-C12:0ACP) => Acyl carrier protein + 1,2-didodecanoyl-sn-glycerol 3-phosphate  (cytosol)
   Genes: WP_005002493.1

5. CDP-diacylglycerol synthetase (n-C12:0), EC 2.7.7.41
   CTP + H+ + 1,2-didodecanoyl-sn-glycerol 3-phosphate => CDP-1,2-didodecanoylglycerol + Diphosphate  (cytosol)
   Genes: WP_040661531.1

6. Phosphatidylglycerol synthase (n-C12:0), EC 2.7.8.5
   CDP-1,2-didodecanoylglycerol + Glycerol 3-phosphate => CMP + H+ + Phosphatidylglycerophosphate (didodecanoyl, n-C12:0)  (cytosol)
   Genes: WP_004999196.1

7. Phosphatidylserine syntase (n-C12:0), EC 2.7.8.8
   CDP-1,2-didodecanoylglycerol + L-Serine => CMP + H+ + Phosphatidylserine (didodecanoyl, n-C12:0)  (cytosol)
   Genes: WP_005004239.1

8. Phosphatidylserine decarboxylase (n-C12:0), EC 4.1.1.65
   H+ + Phosphatidylserine (didodecanoyl, n-C12:0) => CO2 + Phosphatidylethanolamine (didodecanoyl, n-C12:0)  (cytosol)
   Genes: WP_004998919.1

9. Acyl-(acyl carrier protein):phosphate acyltransferase (C14:0)
   H+ + Myristoyl-ACP (n-C14:0ACP) + Phosphate => Acyl carrier protein + Tetradecanoyl-phosphate (n-C14:0)  (cytosol)
   Genes: WP_005005017.1 or (WP_005005017.1 and WP_005005024.1)

10. Acyl-phosphate:glycerol-3-phosphate acyltransferase (C14:0)
   Glycerol 3-phosphate + Tetradecanoyl-phosphate (n-C14:0) => 1-tetradecanoyl-sn-glycerol 3-phosphate + H+ + Phosphate  (cytosol)
   Genes: WP_005001819.1

11. 1-tetradecanoyl-sn-glycerol 3-phosphate O-acyltransferase (n-C14:0), EC 2.3.1.51
   1-tetradecanoyl-sn-glycerol 3-phosphate + Myristoyl-ACP (n-C14:0ACP) => Acyl carrier protein + 1,2-ditetradecanoyl-sn-glycerol 3-phosphate  (cytosol)
   Genes: WP_005002493.1

12. CDP-diacylglycerol synthetase (n-C14:0), EC 2.7.7.41
   CTP + H+ + 1,2-ditetradecanoyl-sn-glycerol 3-phosphate => CDP-1,2-ditetradecanoylglycerol + Diphosphate  (cytosol)
   Genes: WP_040661531.1

13. Phosphatidylglycerol synthase (n-C14:0)
   CDP-1,2-ditetradecanoylglycerol + Glycerol 3-phosphate => CMP + H+ + Phosphatidylglycerophosphate (ditetradecanoyl, n-C14:0)  (cytosol)
   Genes: WP_004999196.1

14. Phosphatidylglycerol phosphate phosphatase (n-C14:0)
   H2O + Phosphatidylglycerophosphate (ditetradecanoyl, n-C14:0) => Phosphatidylglycerol (ditetradecanoyl, n-C14:0) + Phosphate  (cytosol)

15. Phosphatidylserine syntase (n-C14:0)
   CDP-1,2-ditetradecanoylglycerol + L-Serine => CMP + H+ + Phosphatidylserine (ditetradecanoyl, n-C14:0)  (cytosol)

16. Phosphatidylserine decarboxylase (n-C14:0)
   H+ + Phosphatidylserine (ditetradecanoyl, n-C14:0) => CO2 + Phosphatidylethanolamine (ditetradecanoyl, n-C14:0)  (cytosol)

17. Acylphosphatase (C14:0)
   H2O + Tetradecanoyl-phosphate (n-C14:0) => 2 H+ + Phosphate + Tetradecanoate (n-C14:0)  (cytosol)
   Genes: WP_005001505.1

18. Acyl-(acyl carrier protein):phosphate acyltransferase (C14:1)
   H+ + Phosphate + Cis-tetradec-7-enoyl-[acyl-carrier protein] (n-C14:1) => Acyl carrier protein + Tetradecanoyl-phosphate (n-C14:1)  (cytosol)
   Genes: WP_005005017.1 or (WP_005005017.1 and WP_005005024.1)

19. Acyl-phosphate:glycerol-3-phosphate acyltransferase (C14:1)
   Glycerol 3-phosphate + Tetradecanoyl-phosphate (n-C14:1) => 1-tetradec-7-enoyl-sn-glycerol 3-phosphate + H+ + Phosphate  (cytosol)
   Genes: WP_005001819.1

20. 1-tetradec-7-enoyl-sn-glycerol 3-phosphate O-acyltransferase (n-C14:1), EC 2.3.1.51
   1-tetradec-7-enoyl-sn-glycerol 3-phosphate + Cis-tetradec-7-enoyl-[acyl-carrier protein] (n-C14:1) => Acyl carrier protein + 1,2-ditetradec-7-enoyl-sn-glycerol 3-phosphate  (cytosol)
   Genes: WP_005002493.1

21. CDP-diacylglycerol synthetase (n-C14:1), EC 2.7.7.41
   CTP + H+ + 1,2-ditetradec-7-enoyl-sn-glycerol 3-phosphate => CDP-1,2-ditetradec-7-enoylglycerol + Diphosphate  (cytosol)
   Genes: WP_040661531.1

22. Phosphatidylglycerol synthase (n-C14:1)
   CDP-1,2-ditetradec-7-enoylglycerol + Glycerol 3-phosphate => CMP + H+ + Phosphatidylglycerophosphate (ditetradec-7-enoyl, n-C14:1)  (cytosol)
   Genes: WP_004999196.1

23. Phosphatidylserine syntase (n-C14:1)
   CDP-1,2-ditetradec-7-enoylglycerol + L-Serine => CMP + H+ + Phosphatidylserine (ditetradec-7-enoyl, n-C14:1)  (cytosol)

24. Phosphatidylserine decarboxylase (n-C14:1)
   H+ + Phosphatidylserine (ditetradec-7-enoyl, n-C14:1) => CO2 + Phosphatidylethanolamine (ditetradec-7-enoyl, n-C14:1)  (cytosol)

25. Acylphosphatase (C14:1)
   H2O + Tetradecanoyl-phosphate (n-C14:1) => 2 H+ + Phosphate + Tetradecenoate (n-C14:1)  (cytosol)
   Genes: WP_005001505.1

26. 2-acyl-glycerophospho-glycerol acyltransferase (n-C14:1)
   2-Acyl-sn-glycero-3-phosphoglycerol (n-C14:1) + ATP + Tetradecenoate (n-C14:1) => AMP + Phosphatidylglycerol (ditetradec-7-enoyl, n-C14:1) + Diphosphate  (cytosol)

27. Acyl-(acyl carrier protein):phosphate acyltransferase (C16:0)
   H+ + Palmitoyl-ACP (n-C16:0ACP) + Phosphate => Acyl carrier protein + Hexadecanoyl-phosphate (n-C16:0)  (cytosol)
   Genes: WP_005005017.1 or (WP_005005017.1 and WP_005005024.1)

28. Acyl-phosphate:glycerol-3-phosphate acyltransferase (C16:0)
   Glycerol 3-phosphate + Hexadecanoyl-phosphate (n-C16:0) => 1-hexadecanoyl-sn-glycerol 3-phosphate + H+ + Phosphate  (cytosol)
   Genes: WP_005001819.1

29. 1-hexadecanoyl-sn-glycerol 3-phosphate O-acyltransferase (n-C16:0), EC 2.3.1.51
   1-hexadecanoyl-sn-glycerol 3-phosphate + Palmitoyl-ACP (n-C16:0ACP) => Acyl carrier protein + 1,2-dihexadecanoyl-sn-glycerol 3-phosphate  (cytosol)
   Genes: WP_005002493.1

30. CDP-diacylglycerol synthetase (n-C16:0), EC 2.7.7.41
   CTP + H+ + 1,2-dihexadecanoyl-sn-glycerol 3-phosphate => CDP-1,2-dihexadecanoylglycerol + Diphosphate  (cytosol)
   Genes: WP_040661531.1

31. Phosphatidylglycerol synthase (n-C16:0), EC 2.7.8.5
   CDP-1,2-dihexadecanoylglycerol + Glycerol 3-phosphate => CMP + H+ + Phosphatidylglycerophosphate (dihexadecanoyl, n-C16:0)  (cytosol)
   Genes: WP_004999196.1

32. Phosphatidylglycerol phosphate phosphatase (n-C16:0), EC 3.1.3.27
   H2O + Phosphatidylglycerophosphate (dihexadecanoyl, n-C16:0) => Phosphatidylglycerol (dihexadecanoyl, n-C16:0) + Phosphate  (cytosol)

33. Phosphatidylserine syntase (n-C16:0), EC 2.7.8.8
   CDP-1,2-dihexadecanoylglycerol + L-Serine => CMP + H+ + Phosphatidylserine (dihexadecanoyl, n-C16:0)  (cytosol)
   Genes: WP_005004239.1

34. Phosphatidylserine decarboxylase (n-C16:0), EC 4.1.1.65
   H+ + Phosphatidylserine (dihexadecanoyl, n-C16:0) => CO2 + Phosphatidylethanolamine (dihexadecanoyl, n-C16:0)  (cytosol)
   Genes: WP_004998919.1

35. Acylphosphatase (C16:0)
   H2O + Hexadecanoyl-phosphate (n-C16:0) => 2 H+ + Hexadecanoate (n-C16:0) + Phosphate  (cytosol)
   Genes: WP_005001505.1

36. Acyl-(acyl carrier protein):phosphate acyltransferase (C16:1)
   H+ + Cis-hexadec-9-enoyl-[acyl-carrier protein] (n-C16:1) + Phosphate => Acyl carrier protein + Hexadecanoyl-phosphate (n-C16:1)  (cytosol)
   Genes: WP_005005017.1 or (WP_005005017.1 and WP_005005024.1)

37. Acyl-phosphate:glycerol-3-phosphate acyltransferase (C16:1)
   Glycerol 3-phosphate + Hexadecanoyl-phosphate (n-C16:1) => 1-hexadec-9-enoyl-sn-glycerol 3-phosphate + H+ + Phosphate  (cytosol)
   Genes: WP_005001819.1

38. 1-hexadec-7-enoyl-sn-glycerol 3-phosphate O-acyltransferase (n-C16:1), EC 2.3.1.51
   1-hexadec-9-enoyl-sn-glycerol 3-phosphate + Cis-hexadec-9-enoyl-[acyl-carrier protein] (n-C16:1) => Acyl carrier protein + 1,2-dihexadec-9-enoyl-sn-glycerol 3-phosphate  (cytosol)
   Genes: WP_005002493.1

39. CDP-diacylglycerol synthetase (n-C16:1), EC 2.7.7.41
   CTP + H+ + 1,2-dihexadec-9-enoyl-sn-glycerol 3-phosphate => CDP-1,2-dihexadec-9-enoylglycerol + Diphosphate  (cytosol)
   Genes: WP_040661531.1

40. Phosphatidylglycerol synthase (n-C16:1), EC 2.7.8.5
   CDP-1,2-dihexadec-9-enoylglycerol + Glycerol 3-phosphate => CMP + H+ + Phosphatidylglycerophosphate (dihexadec-9-enoyl, n-C16:1)  (cytosol)
   Genes: WP_004999196.1

41. Phosphatidylglycerol phosphate phosphatase (n-C16:1), EC 3.1.3.27
   H2O + Phosphatidylglycerophosphate (dihexadec-9-enoyl, n-C16:1) => Phosphatidylglycerol (dihexadec-9-enoyl, n-C16:1) + Phosphate  (cytosol)

42. Phosphatidylserine syntase (n-C16:1), EC 2.7.8.8
   CDP-1,2-dihexadec-9-enoylglycerol + L-Serine => CMP + H+ + Phosphatidylserine (dihexadec-9-enoyl, n-C16:1)  (cytosol)
   Genes: WP_005004239.1

43. Phosphatidylserine decarboxylase (n-C16:1), EC 4.1.1.65
   H+ + Phosphatidylserine (dihexadec-9-enoyl, n-C16:1) => CO2 + Phosphatidylethanolamine (dihexadec-9enoyl, n-C16:1)  (cytosol)
   Genes: WP_004998919.1

44. Acylphosphatase (C16:1)
   H2O + Hexadecanoyl-phosphate (n-C16:1) => 2 H+ + Hexadecenoate (n-C16:1) + Phosphate  (cytosol)
   Genes: WP_005001505.1

45. Acyl-(acyl carrier protein):phosphate acyltransferase (C18:0)
   H+ + Octadecanoyl-ACP (n-C18:0ACP) + Phosphate => Acyl carrier protein + Octadecanoyl-phosphate (n-C18:0)  (cytosol)
   Genes: WP_005005017.1 or (WP_005005017.1 and WP_005005024.1)

46. Acyl-phosphate:glycerol-3-phosphate acyltransferase (C18:0)
   Glycerol 3-phosphate + Octadecanoyl-phosphate (n-C18:0) => 1-octadecanoyl-sn-glycerol 3-phosphate + H+ + Phosphate  (cytosol)
   Genes: WP_005001819.1

47. 1-octadecanoyl-sn-glycerol 3-phosphate O-acyltransferase (n-C18:0), EC 2.3.1.51
   1-octadecanoyl-sn-glycerol 3-phosphate + Octadecanoyl-ACP (n-C18:0ACP) => Acyl carrier protein + 1,2-dioctadecanoyl-sn-glycerol 3-phosphate  (cytosol)
   Genes: WP_005002493.1

48. CDP-diacylglycerol synthetase (n-C18:0), EC 2.7.7.41
   CTP + H+ + 1,2-dioctadecanoyl-sn-glycerol 3-phosphate => CDP-1,2-dioctadecanoylglycerol + Diphosphate  (cytosol)
   Genes: WP_040661531.1

49. Phosphatidylglycerol synthase (n-C18:0), EC 2.7.8.5
   CDP-1,2-dioctadecanoylglycerol + Glycerol 3-phosphate => CMP + H+ + Phosphatidylglycerophosphate (dioctadecanoyl, n-C18:0)  (cytosol)
   Genes: WP_004999196.1

50. Phosphatidylglycerol phosphate phosphatase (n-C18:0), EC 3.1.3.27
   H2O + Phosphatidylglycerophosphate (dioctadecanoyl, n-C18:0) => Phosphatidylglycerol (dioctadecanoyl, n-C18:0) + Phosphate  (cytosol)

51. Phosphatidylserine syntase (n-C18:0), EC 2.7.8.8
   CDP-1,2-dioctadecanoylglycerol + L-Serine => CMP + H+ + Phosphatidylserine (dioctadecanoyl, n-C18:0)  (cytosol)
   Genes: WP_005004239.1

52. Phosphatidylserine decarboxylase (n-C18:0), EC 4.1.1.65
   H+ + Phosphatidylserine (dioctadecanoyl, n-C18:0) => CO2 + Phosphatidylethanolamine (dioctadecanoyl, n-C18:0)  (cytosol)
   Genes: WP_004998919.1

53. Acylphosphatase (C18:0)
   H2O + Octadecanoyl-phosphate (n-C18:0) => 2 H+ + Octadecanoate (n-C18:0) + Phosphate  (cytosol)
   Genes: WP_005001505.1

54. Acyl-(acyl carrier protein):phosphate acyltransferase (C18:1)
   H+ + Cis-octadec-11-enoyl-[acyl-carrier protein] (n-C18:1) + Phosphate => Acyl carrier protein + Octadecanoyl-phosphate (n-C18:1)  (cytosol)
   Genes: WP_005005017.1 or (WP_005005017.1 and WP_005005024.1)

55. Acyl-phosphate:glycerol-3-phosphate acyltransferase (C18:1)
   Glycerol 3-phosphate + Octadecanoyl-phosphate (n-C18:1) => 1-octadec-11-enoyl-sn-glycerol 3-phosphate + H+ + Phosphate  (cytosol)
   Genes: WP_005001819.1

56. 1-octadec-7-enoyl-sn-glycerol 3-phosphate O-acyltransferase (n-C18:1), EC 2.3.1.51
   1-octadec-11-enoyl-sn-glycerol 3-phosphate + Cis-octadec-11-enoyl-[acyl-carrier protein] (n-C18:1) => Acyl carrier protein + 1,2-dioctadec-11-enoyl-sn-glycerol 3-phosphate  (cytosol)
   Genes: WP_005002493.1

57. CDP-diacylglycerol synthetase (n-C18:1), EC 2.7.7.41
   CTP + H+ + 1,2-dioctadec-11-enoyl-sn-glycerol 3-phosphate => CDP-1,2-dioctadec-11-enoylglycerol + Diphosphate  (cytosol)
   Genes: WP_040661531.1

58. Phosphatidylglycerol synthase (n-C18:1), EC 2.7.8.5
   CDP-1,2-dioctadec-11-enoylglycerol + Glycerol 3-phosphate => CMP + H+ + Phosphatidylglycerophosphate (dioctadec-11-enoyl, n-C18:1)  (cytosol)
   Genes: WP_004999196.1

59. Phosphatidylglycerol phosphate phosphatase (n-C18:1), EC 3.1.3.27
   H2O + Phosphatidylglycerophosphate (dioctadec-11-enoyl, n-C18:1) => Phosphatidylglycerol (dioctadec-11-enoyl, n-C18:1) + Phosphate  (cytosol)

60. Phosphatidylserine syntase (n-C18:1), EC 2.7.8.8
   CDP-1,2-dioctadec-11-enoylglycerol + L-Serine => CMP + H+ + Phosphatidylserine (dioctadec-11-enoyl, n-C18:1)  (cytosol)
   Genes: WP_005004239.1

61. Phosphatidylserine decarboxylase (n-C18:1), EC 4.1.1.65
   H+ + Phosphatidylserine (dioctadec-11-enoyl, n-C18:1) => CO2 + Phosphatidylethanolamine (dioctadec-11-enoyl, n-C18:1)  (cytosol)
   Genes: WP_004998919.1

62. Acylphosphatase (C18:1)
   H2O + Octadecanoyl-phosphate (n-C18:1) => 2 H+ + Octadecenoate (n-C18:1) + Phosphate  (cytosol)
   Genes: WP_005001505.1

63. Glycerol-3-phosphate dehydrogenase (NADP), EC 1.1.1.94
   Dihydroxyacetone phosphate + H+ + NADPH => Glycerol 3-phosphate + NADP+  (cytosol)
   Genes: WP_005002531.1

64. Glycerophosphodiester phosphodiesterase (Glycerophosphoethanolamine), EC 3.1.4.46
   Sn-Glycero-3-phosphoethanolamine + H2O => Ethanolamine + Glycerol 3-phosphate + H+  (cytosol)
   Genes: WP_004999634.1

65. Glycerophosphodiester phosphodiesterase (Glycerophosphoglycerol), EC 3.1.4.46
   Glycerophosphoglycerol + H2O => Glycerol + Glycerol 3-phosphate + H+  (cytosol)
   Genes: WP_004999634.1

66. Phosphatidylglycerol phosphate phosphatase (periplasm, n-C14:0), EC 3.1.3.27
   H2O + Phosphatidylglycerophosphate (didodecanoyl, n-C12:0) => Phosphatidylglycerol (didodecanoyl, n-C12:0) + Phosphate  (periplasm)

67. Cardiolipin synthase (periplasmic, n-C12:0)
   2 Phosphatidylglycerol (didodecanoyl, n-C12:0) <=> Cardiolipin (tetradodecanoyl, n-C12:0) + Glycerol  (periplasm)
   Genes: WP_004999254.1 or WP_005000042.1 or WP_005000914.1 or WP_005004737.1

68. Cardiolipin hydrolase (periplasm, n-C12:0)
   Cardiolipin (tetradodecanoyl, n-C12:0) + H2O => H+ + 1,2-didodecanoyl-sn-glycerol 3-phosphate + Phosphatidylglycerol (didodecanoyl, n-C12:0)  (periplasm)

69. Phospholipase A2 (phosphatidate, n-C12:0) (periplasm), EC 3.1.1.4
   H2O + 1,2-didodecanoyl-sn-glycerol 3-phosphate => 1-dodecanoyl-sn-glycerol 3-phosphate + Dodecanoate (n-C12:0) + H+  (periplasm)
   Genes: WP_084766339.1

70. Lysophospholipase L1 (2-acylglycerophosphotidate, n-C12:0) (periplasm), EC 3.1.1.5
   1-dodecanoyl-sn-glycerol 3-phosphate + H2O => Dodecanoate (n-C12:0) + Glycerol 3-phosphate + H+  (periplasm)
   Genes: WP_005003317.1

71. Phospholipase A1 (phosphatidylglycerol, n-C12:0) (periplasm)
   H2O + Phosphatidylglycerol (didodecanoyl, n-C12:0) => 2-Acyl-sn-glycero-3-phosphoglycerol (n-C12:0) + Dodecanoate (n-C12:0) + H+  (periplasm)
   Genes: WP_084766339.1

72. Phospholipase A2 (phosphatidylglycerol, n-C12:0) (periplasm)
   H2O + Phosphatidylglycerol (didodecanoyl, n-C12:0) => 1-Acyl-sn-glycero-3-phosphoglycerol (n-C12:0) + Dodecanoate (n-C12:0) + H+  (periplasm)
   Genes: WP_084766339.1

73. Lysophospholipase L1 (2-acylglycerophosphoglycerol, n-C12:0) (periplasm)
   1-Acyl-sn-glycero-3-phosphoglycerol (n-C12:0) + H2O => Dodecanoate (n-C12:0) + Glycerophosphoglycerol + H+  (periplasm)
   Genes: WP_005003317.1

74. Glycerophosphodiester phosphodiesterase (Glycerophosphoglycerol), EC 3.1.4.46
   Glycerophosphoglycerol + H2O => Glycerol + Glycerol 3-phosphate + H+  (periplasm)

75. Cardiolipin synthase (periplasmic, n-C14:0)
   2 Phosphatidylglycerol (ditetradecanoyl, n-C14:0) <=> Cardiolipin (tetratetradecanoyl, n-C14:0) + Glycerol  (periplasm)
   Genes: WP_004999254.1 or WP_005000042.1 or WP_005004737.1

76. Cardiolipin hydrolase (periplasm, n-C14:0)
   Cardiolipin (tetratetradecanoyl, n-C14:0) + H2O => H+ + 1,2-ditetradecanoyl-sn-glycerol 3-phosphate + Phosphatidylglycerol (ditetradecanoyl, n-C14:0)  (periplasm)

77. Phospholipase A2 (phosphatidate, n-C14:0) (periplasm), EC 3.1.1.4
   H2O + 1,2-ditetradecanoyl-sn-glycerol 3-phosphate => 1-tetradecanoyl-sn-glycerol 3-phosphate + H+ + Tetradecanoate (n-C14:0)  (periplasm)
   Genes: WP_084766339.1

78. Lysophospholipase L1 (2-acylglycerophosphotidate, n-C14:0) (periplasm), EC 3.1.1.5
   1-tetradecanoyl-sn-glycerol 3-phosphate + H2O => Glycerol 3-phosphate + H+ + Tetradecanoate (n-C14:0)  (periplasm)
   Genes: WP_005003317.1

79. Phospholipase A2 (phosphatidylglycerol, n-C14:0) (periplasm)
   H2O + Phosphatidylglycerol (ditetradecanoyl, n-C14:0) => 1-Acyl-sn-glycero-3-phosphoglycerol (n-C14:0) + H+ + Tetradecanoate (n-C14:0)  (periplasm)
   Genes: WP_084766339.1

80. Lysophospholipase L1 (2-acylglycerophosphoglycerol, n-C14:0) (periplasm)
   1-Acyl-sn-glycero-3-phosphoglycerol (n-C14:0) + H2O => Glycerophosphoglycerol + H+ + Tetradecanoate (n-C14:0)  (periplasm)
   Genes: WP_005003317.1

81. Cardiolipin synthase (periplasmic, n-C14:1)
   2 Phosphatidylglycerol (ditetradec-7-enoyl, n-C14:1) <=> Cardiolipin (tetratetradec-7-enoyl, n-C14:1) + Glycerol  (periplasm)
   Genes: WP_004999254.1 or WP_005000042.1 or WP_005004737.1

82. Cardiolipin hydrolase (periplasm, n-C14:1)
   Cardiolipin (tetratetradec-7-enoyl, n-C14:1) + H2O => H+ + 1,2-ditetradec-7-enoyl-sn-glycerol 3-phosphate + Phosphatidylglycerol (ditetradec-7-enoyl, n-C14:1)  (periplasm)

83. Phospholipase A2 (phosphatidate, n-C14:1) (periplasm), EC 3.1.1.4
   H2O + 1,2-ditetradec-7-enoyl-sn-glycerol 3-phosphate => 1-tetradec-7-enoyl-sn-glycerol 3-phosphate + H+ + Tetradecenoate (n-C14:1)  (periplasm)
   Genes: WP_084766339.1

84. Lysophospholipase L1 (2-acylglycerophosphotidate, n-C14:1) (periplasm), EC 3.1.1.5
   1-tetradec-7-enoyl-sn-glycerol 3-phosphate + H2O => Glycerol 3-phosphate + H+ + Tetradecenoate (n-C14:1)  (periplasm)
   Genes: WP_005003317.1

85. Phospholipase A1 (phosphatidylglycerol, n-C14:1) (periplasm)
   H2O + Phosphatidylglycerol (ditetradec-7-enoyl, n-C14:1) => 2-Acyl-sn-glycero-3-phosphoglycerol (n-C14:1) + H+ + Tetradecenoate (n-C14:1)  (periplasm)
   Genes: WP_084766339.1

86. Phospholipase A2 (phosphatidylglycerol, n-C14:1) (periplasm)
   H2O + Phosphatidylglycerol (ditetradec-7-enoyl, n-C14:1) => 1-Acyl-sn-glycero-3-phosphoglycerol (n-C14:1) + H+ + Tetradecenoate (n-C14:1)  (periplasm)
   Genes: WP_084766339.1

87. Lysophospholipase L1 (2-acylglycerophosphoglycerol, n-C14:1) (periplasm)
   1-Acyl-sn-glycero-3-phosphoglycerol (n-C14:1) + H2O => Glycerophosphoglycerol + H+ + Tetradecenoate (n-C14:1)  (periplasm)
   Genes: WP_005003317.1

88. Cardiolipin synthase (periplasmic, n-C16:0)
   2 Phosphatidylglycerol (dihexadecanoyl, n-C16:0) <=> Cardiolipin (tetrahexadecanoyl, n-C16:0) + Glycerol  (periplasm)
   Genes: WP_004999254.1 or WP_005000042.1 or WP_005000914.1 or WP_005004737.1

89. Cardiolipin hydrolase (periplasm, n-C16:0)
   Cardiolipin (tetrahexadecanoyl, n-C16:0) + H2O => H+ + 1,2-dihexadecanoyl-sn-glycerol 3-phosphate + Phosphatidylglycerol (dihexadecanoyl, n-C16:0)  (periplasm)

90. Phospholipase A2 (phosphatidate, n-C16:0) (periplasm), EC 3.1.1.4
   H2O + 1,2-dihexadecanoyl-sn-glycerol 3-phosphate => 1-hexadecanoyl-sn-glycerol 3-phosphate + H+ + Hexadecanoate (n-C16:0)  (periplasm)
   Genes: WP_084766339.1

91. Lysophospholipase L1 (2-acylglycerophosphotidate, n-C16:0) (periplasm), EC 3.1.1.5
   1-hexadecanoyl-sn-glycerol 3-phosphate + H2O => Glycerol 3-phosphate + H+ + Hexadecanoate (n-C16:0)  (periplasm)
   Genes: WP_005003317.1

92. Phospholipase A2 (phosphatidylglycerol, n-C16:0) (periplasm)
   H2O + Phosphatidylglycerol (dihexadecanoyl, n-C16:0) => 1-Acyl-sn-glycero-3-phosphoglycerol (n-C16:0) + H+ + Hexadecanoate (n-C16:0)  (periplasm)
   Genes: WP_084766339.1

93. Lysophospholipase L1 (2-acylglycerophosphoglycerol, n-C16:0) (periplasm)
   1-Acyl-sn-glycero-3-phosphoglycerol (n-C16:0) + H2O => Glycerophosphoglycerol + H+ + Hexadecanoate (n-C16:0)  (periplasm)
   Genes: WP_005003317.1

94. Cardiolipin synthase (periplasmic, n-C16:1)
   2 Phosphatidylglycerol (dihexadec-9-enoyl, n-C16:1) <=> Cardiolipin (tetrahexadec-9-enoyl, n-C16:1) + Glycerol  (periplasm)
   Genes: WP_004999254.1 or WP_005000042.1 or WP_005000914.1 or WP_005004737.1

95. Cardiolipin hydrolase (periplasm, n-C16:1)
   Cardiolipin (tetrahexadec-9-enoyl, n-C16:1) + H2O => H+ + 1,2-dihexadec-9-enoyl-sn-glycerol 3-phosphate + Phosphatidylglycerol (dihexadec-9-enoyl, n-C16:1)  (periplasm)

96. Phospholipase A2 (phosphatidate, n-C16:1) (periplasm)
   H2O + 1,2-dihexadec-9-enoyl-sn-glycerol 3-phosphate => 1-hexadec-9-enoyl-sn-glycerol 3-phosphate + H+ + Hexadecenoate (n-C16:1)  (periplasm)
   Genes: WP_084766339.1

97. Lysophospholipase L1 (2-acylglycerophosphotidate, n-C16:1) (periplasm)
   1-hexadec-9-enoyl-sn-glycerol 3-phosphate + H2O => Glycerol 3-phosphate + H+ + Hexadecenoate (n-C16:1)  (periplasm)
   Genes: WP_005003317.1

98. Phospholipase A2 (phosphatidylglycerol, n-C16:1) (periplasm)
   H2O + Phosphatidylglycerol (dihexadec-9-enoyl, n-C16:1) => 1-Acyl-sn-glycero-3-phosphoglycerol (n-C16:1) + H+ + Hexadecenoate (n-C16:1)  (periplasm)
   Genes: WP_084766339.1

99. Lysophospholipase L1 (2-acylglycerophosphoglycerol, n-C16:1) (periplasm)
   1-Acyl-sn-glycero-3-phosphoglycerol (n-C16:1) + H2O => Glycerophosphoglycerol + H+ + Hexadecenoate (n-C16:1)  (periplasm)
   Genes: WP_005003317.1

100. Cardiolipin synthase (periplasmic, n-C18:0)
   2 Phosphatidylglycerol (dioctadecanoyl, n-C18:0) <=> Cardiolipin (tetraoctadecanoyl, n-C18:0) + Glycerol  (periplasm)
   Genes: WP_004999254.1 or WP_005000042.1 or WP_005000914.1 or WP_005004737.1

101. Cardiolipin hydrolase (periplasm, n-C18:0)
   Cardiolipin (tetraoctadecanoyl, n-C18:0) + H2O => H+ + 1,2-dioctadecanoyl-sn-glycerol 3-phosphate + Phosphatidylglycerol (dioctadecanoyl, n-C18:0)  (periplasm)

102. Phospholipase A2 (phosphatidate, n-C18:0) (periplasm), EC 3.1.1.4
   H2O + 1,2-dioctadecanoyl-sn-glycerol 3-phosphate => 1-octadecanoyl-sn-glycerol 3-phosphate + H+ + Octadecanoate (n-C18:0)  (periplasm)
   Genes: WP_084766339.1

103. Lysophospholipase L1 (2-acylglycerophosphotidate, n-C18:0) (periplasm), EC 3.1.1.5
   1-octadecanoyl-sn-glycerol 3-phosphate + H2O => Glycerol 3-phosphate + H+ + Octadecanoate (n-C18:0)  (periplasm)
   Genes: WP_005003317.1

104. Phospholipase A2 (phosphatidylglycerol, n-C18:0) (periplasm)
   H2O + Phosphatidylglycerol (dioctadecanoyl, n-C18:0) => 1-Acyl-sn-glycero-3-phosphoglycerol (n-C18:0) + H+ + Octadecanoate (n-C18:0)  (periplasm)
   Genes: WP_084766339.1

105. Lysophospholipase L1 (2-acylglycerophosphoglycerol, n-C18:0) (periplasm)
   1-Acyl-sn-glycero-3-phosphoglycerol (n-C18:0) + H2O => Glycerophosphoglycerol + H+ + Octadecanoate (n-C18:0)  (periplasm)
   Genes: WP_005003317.1

106. Cardiolipin synthase (periplasmic, n-C18:1)
   2 Phosphatidylglycerol (dioctadec-11-enoyl, n-C18:1) <=> Cardiolipin (tetraoctadec-11-enoyl, n-C18:1) + Glycerol  (periplasm)
   Genes: WP_004999254.1 or WP_005000042.1 or WP_005000914.1 or WP_005004737.1

107. Cardiolipin hydrolase (periplasm, n-C18:1)
   Cardiolipin (tetraoctadec-11-enoyl, n-C18:1) + H2O => H+ + 1,2-dioctadec-11-enoyl-sn-glycerol 3-phosphate + Phosphatidylglycerol (dioctadec-11-enoyl, n-C18:1)  (periplasm)

108. Phospholipase A2 (phosphatidate, n-C18:1) (periplasm)
   H2O + 1,2-dioctadec-11-enoyl-sn-glycerol 3-phosphate => 1-octadec-11-enoyl-sn-glycerol 3-phosphate + H+ + Octadecenoate (n-C18:1)  (periplasm)
   Genes: WP_084766339.1

109. Lysophospholipase L1 (2-acylglycerophosphotidate, n-C18:1) (periplasm)
   1-octadec-11-enoyl-sn-glycerol 3-phosphate + H2O => Glycerol 3-phosphate + H+ + Octadecenoate (n-C18:1)  (periplasm)
   Genes: WP_005003317.1

110. Phospholipase A2 (phosphatidylglycerol, n-C18:1) (periplasm)
   H2O + Phosphatidylglycerol (dioctadec-11-enoyl, n-C18:1) => 1-Acyl-sn-glycero-3-phosphoglycerol (n-C18:1) + H+ + Octadecenoate (n-C18:1)  (periplasm)
   Genes: WP_084766339.1

111. Lysophospholipase L1 (2-acylglycerophosphoglycerol, n-C18:1) (periplasm)
   1-Acyl-sn-glycero-3-phosphoglycerol (n-C18:1) + H2O => Glycerophosphoglycerol + H+ + Octadecenoate (n-C18:1)  (periplasm)
   Genes: WP_005003317.1

112. Phosphatidylglycerol phosphate phosphatase (periplasm, n-C14:0)
   H2O + Phosphatidylglycerophosphate (ditetradecanoyl, n-C14:0) => Phosphatidylglycerol (ditetradecanoyl, n-C14:0) + Phosphate  (periplasm)

113. Phosphatidylglycerol phosphate phosphatase (periplasm, n-C14:1)
   H2O + Phosphatidylglycerophosphate (ditetradec-7-enoyl, n-C14:1) => Phosphatidylglycerol (ditetradec-7-enoyl, n-C14:1) + Phosphate  (periplasm)

114. Phosphatidylglycerol phosphate phosphatase (periplasm, n-C16:0), EC 3.1.3.27
   H2O + Phosphatidylglycerophosphate (dihexadecanoyl, n-C16:0) => Phosphatidylglycerol (dihexadecanoyl, n-C16:0) + Phosphate  (periplasm)

115. Phosphatidylglycerol phosphate phosphatase (periplasm, n-C16:1), EC 3.1.3.27
   H2O + Phosphatidylglycerophosphate (dihexadec-9-enoyl, n-C16:1) => Phosphatidylglycerol (dihexadec-9-enoyl, n-C16:1) + Phosphate  (periplasm)

116. Phosphatidylglycerol phosphate phosphatase (periplasm, n-C18:0), EC 3.1.3.27
   H2O + Phosphatidylglycerophosphate (dioctadecanoyl, n-C18:0) => Phosphatidylglycerol (dioctadecanoyl, n-C18:0) + Phosphate  (periplasm)

117. Phosphatidylglycerol phosphate phosphatase (periplasm, n-C18:1), EC 3.1.3.27
   H2O + Phosphatidylglycerophosphate (dioctadec-11-enoyl, n-C18:1) => Phosphatidylglycerol (dioctadec-11-enoyl, n-C18:1) + Phosphate  (periplasm)

118. Phospholipase A2 (phosphatidylethanolamine, n-C12:0) (periplasm)
   H2O + Phosphatidylethanolamine (didodecanoyl, n-C12:0) => 1-Acyl-sn-glycero-3-phosphoethanolamine (n-C12:0) + Dodecanoate (n-C12:0) + H+  (periplasm)
   Genes: WP_084766339.1

119. Lysophospholipase L1 (2-acylglycerophosphoethanolamine, n-C12:0) (periplasm)
   1-Acyl-sn-glycero-3-phosphoethanolamine (n-C12:0) + H2O => Dodecanoate (n-C12:0) + Sn-Glycero-3-phosphoethanolamine + H+  (periplasm)
   Genes: WP_005003317.1

120. Phospholipase A2 (phosphatidylethanolamine, n-C14:0) (periplasm)
   H2O + Phosphatidylethanolamine (ditetradecanoyl, n-C14:0) => 1-Acyl-sn-glycero-3-phosphoethanolamine (n-C14:0) + H+ + Tetradecanoate (n-C14:0)  (periplasm)
   Genes: WP_084766339.1

121. Lysophospholipase L1 (2-acylglycerophosphoethanolamine, n-C14:0) (periplasm)
   1-Acyl-sn-glycero-3-phosphoethanolamine (n-C14:0) + H2O => Sn-Glycero-3-phosphoethanolamine + H+ + Tetradecanoate (n-C14:0)  (periplasm)
   Genes: WP_005003317.1

122. Phospholipase A2 (phosphatidylethanolamine, n-C14:1) (periplasm)
   H2O + Phosphatidylethanolamine (ditetradec-7-enoyl, n-C14:1) => 1-Acyl-sn-glycero-3-phosphoethanolamine (n-C14:1) + H+ + Tetradecenoate (n-C14:1)  (periplasm)
   Genes: WP_084766339.1

123. Lysophospholipase L1 (2-acylglycerophosphoethanolamine, n-C14:1) (periplasm)
   1-Acyl-sn-glycero-3-phosphoethanolamine (n-C14:1) + H2O => Sn-Glycero-3-phosphoethanolamine + H+ + Tetradecenoate (n-C14:1)  (periplasm)
   Genes: WP_005003317.1

124. Phospholipase A2 (phosphatidylethanolamine, n-C16:0) (periplasm)
   H2O + Phosphatidylethanolamine (dihexadecanoyl, n-C16:0) => 1-Acyl-sn-glycero-3-phosphoethanolamine (n-C16:0) + H+ + Hexadecanoate (n-C16:0)  (periplasm)
   Genes: WP_084766339.1

125. Lysophospholipase L1 (2-acylglycerophosphoethanolamine, n-C16:0) (periplasm)
   1-Acyl-sn-glycero-3-phosphoethanolamine (n-C16:0) + H2O => Sn-Glycero-3-phosphoethanolamine + H+ + Hexadecanoate (n-C16:0)  (periplasm)
   Genes: WP_005003317.1

126. Phospholipase A2 (phosphatidylethanolamine, n-C16:1) (periplasm)
   H2O + Phosphatidylethanolamine (dihexadec-9enoyl, n-C16:1) => 1-Acyl-sn-glycero-3-phosphoethanolamine (n-C16:1) + H+ + Hexadecenoate (n-C16:1)  (periplasm)
   Genes: WP_084766339.1

127. Lysophospholipase L1 (2-acylglycerophosphoethanolamine, n-C16:1) (periplasm)
   1-Acyl-sn-glycero-3-phosphoethanolamine (n-C16:1) + H2O => Sn-Glycero-3-phosphoethanolamine + H+ + Hexadecenoate (n-C16:1)  (periplasm)
   Genes: WP_005003317.1

128. Phospholipase A2 (phosphatidylethanolamine, n-C18:0) (periplasm)
   H2O + Phosphatidylethanolamine (dioctadecanoyl, n-C18:0) => 1-Acyl-sn-glycero-3-phosphoethanolamine (n-C18:0) + H+ + Octadecanoate (n-C18:0)  (periplasm)
   Genes: WP_084766339.1

129. Lysophospholipase L1 (2-acylglycerophosphoethanolamine, n-C18:0) (periplasm)
   1-Acyl-sn-glycero-3-phosphoethanolamine (n-C18:0) + H2O => Sn-Glycero-3-phosphoethanolamine + H+ + Octadecanoate (n-C18:0)  (periplasm)
   Genes: WP_005003317.1

130. Phospholipase A2 (phosphatidylethanolamine, n-C18:1) (periplasm)
   H2O + Phosphatidylethanolamine (dioctadec-11-enoyl, n-C18:1) => 1-Acyl-sn-glycero-3-phosphoethanolamine (n-C18:1) + H+ + Octadecenoate (n-C18:1)  (periplasm)
   Genes: WP_084766339.1

131. Lysophospholipase L1 (2-acylglycerophosphoethanolamine, n-C18:1) (periplasm)
   1-Acyl-sn-glycero-3-phosphoethanolamine (n-C18:1) + H2O => Sn-Glycero-3-phosphoethanolamine + H+ + Octadecenoate (n-C18:1)  (periplasm)
   Genes: WP_005003317.1

Subsystem: Glycerophospholipid metabolism